Organism: Lonicera japonica
Source: MapMan bin assignment (PLAZA 5.0)

Genes assigned to this bin (1):
- Lj2C19G5

MapMan bin: Vesicle trafficking > post-Golgi trafficking > vesicle tethering > HOPS/CORVET tethering complexes > component VPS33
Identifier: 22.3.4.9.4
Parent bin: Vesicle trafficking > post-Golgi trafficking > vesicle tethering > HOPS/CORVET tethering complexes
